Organism: Solanum lycopersicum
Source: MapMan bin assignment (PLAZA 5.0)

Genes assigned to this bin (1):
- Solyc01g081470.4

MapMan bin: Coenzyme metabolism > prenylquinone biosynthesis > ubiquinone biosynthesis > C-methyltransferase (COQ5)
Identifier: 7.8.3.3
Parent bin: Coenzyme metabolism > prenylquinone biosynthesis > ubiquinone biosynthesis
